# RNA degradation - Herminiimonas arsenicoxydans
KEGG pathway har03018
Organism: Herminiimonas arsenicoxydans (Prokaryotes > Bacteria > Betaproteobacteria > Herminiimonas)
Derived from the reference map by orthology, which does not show that the pathway is active here.
Class: Genetic Information Processing > Folding, sorting and degradation

## Genes
* HEAR2782: Putative (di)nucleoside polyphosphate hydrolase NudH-like [K08311; EC 3.6.1.-]
* rne (HEAR2089): Ribonuclease E (RNase E) [K08300; EC 3.1.26.12]
* eno (HEAR2188): Enolase (2-phosphoglycerate dehydratase) (2-phospho-D-glycerate hydro-lyase) [K01689; EC 4.2.1.11]
* pnp (HEAR1829): Polyribonucleotide nucleotidyltransferase (Polynucleotide phosphorylase) (PNPase) [K00962; EC 2.7.7.8]
* rhlE2 (HEAR2166): ATP-dependent RNA helicase [K11927; EC 5.6.2.7]
* rhlE1 (HEAR0450): ATP-dependent RNA helicase [K11927; EC 5.6.2.7]
* rnr (HEAR1277): RNase R, 3'-5' exoribonuclease [K12573; EC 3.1.13.1]
* HEAR3238: putative ATP-dependent RNA helicase DeaD-like [K05592; EC 5.6.2.7]
* recQ (HEAR2704): ATP-dependent DNA helicase RecQ [K03654; EC 5.6.2.4]
* rho (HEAR0705): transcription termination factor (ATP-dependent helicase rho) [K03628]
* dnaK (HEAR2647): Chaperone protein DnaK (Heat shock protein 70) (Heat shock 70 kDa protein) (HSP70) [K04043]
* groL (HEAR2552): 60 kDa chaperonin (Protein Cpn60) (groEL protein) [K04077; EC 5.6.1.7]
* hfq (HEAR1269): protein Hfq [K03666]
* ppk (HEAR1106): polyphosphate kinase (Polyphosphoric acid kinase) (ATP-polyphosphate phosphotransferase) [K00937; EC 2.7.4.1]
* pcnB (HEAR2637): Poly(A) polymerase [K00970; EC 2.7.7.19]
